A KEGG organism pathway
Organism: Candidatus Thiothrix sulfatifontis (Prokaryotes > Bacteria > other Gammaproteobacteria > Thiothrix)
Derived from the reference map by orthology, which does not show that the pathway is active here.
Only part of this genome's gene assignments is listed here.

Genes
* rnc (L3K52_15950): ribonuclease III [K03685; EC 3.1.26.3]
* orn (L3K52_04965): oligoribonuclease [K13288; EC 3.1.-.-]

This pathway is Ribosome biogenesis in eukaryotes - Candidatus Thiothrix sulfatifontis.
KEGG pathway tsj03008
Class: Genetic Information Processing > Translation
